Polypeptide chain elongation in Acidiphilium multivorum AIU301

Class: Protein biosynthesis. Proteins placed by automatic annotation (unreviewed entries).

Other members. Genes: efp (ACMV_17500, F0IZ87)
